EMBL GEMs Alcanivorax hongdengensis A 11 3: Exchange and demand reactions
Organism: Alcanivorax hongdengensis A 11 3
127 reactions.

Boundary reactions, extracellular space, both ways: H2O; 2',3'-Cyclic AMP; 2',3'-Cyclic CMP; 2',3'-Cyclic GMP; 2',3'-Cyclic UMP; H+; 2-Phosphoglycolate; 3,4-Dihydroxybenzoate; L-Leucine; 3-Methylbutanoic acid; 4-Hydroxybenzaldehyde; L-Alanine; Chloride; L-Arabinose; Acetaldehyde; Acetate; Choline; Phosphate; Ammonium; Acetamide; D-Alanyl-D-alanine; L-Asparagine; L-Cysteine; D-Alanine; Glycine; L-Arginine; Cys-Gly; Fe3+; L-Lysine; L-Aspartate; Arsenite; Arsenate; Potassium; L-Proline; Methanol; Butyrate (n-C4:0); Benzyl alcohol; Benzoate; Calcium; Choline sulfate; Citrate; Magnesium; Mn2+; Co2+; Zinc; Succinate; Formate; Cold adapted KDO(2)-lipid (A); CO2; Core oligosaccharide lipid A; Cu2+; Cu+; O2; L-Glutamate; Cytidine; Diacetyl; Decanoate (n-C10:0); Dodecanoate (n-C12:0); D-Lactate; D-Serine; Hexadecanoate (n-C16:0); Hexadecenoate (n-C16:1); Octadecanoate (n-C18:0); Octadecenoate (n-C18:1); Tetradecanoate (n-C14:0); Ethanolamine; Ethanol; H2; Fe2+; Enterochelin; Fe-enterobactin; D-Fructose; D-Glucose 1-phosphate; Sn-Glycero-3-phosphoethanolamine; Reduced glutathione; D-Glucuronate; Glycine betaine; Glycerol; 4-Amino-4-deoxy-L-arabinose modified core oligosaccharide lipid A (G. metallireducens, variant 1); Oxidized glutathione; Hydrogen peroxide; Guanine; Hydrogen sulfide; L-Histidine; 4-Hydroxyphenylacetate; Hypoxanthine; Taurine; Isobutyrate; L-Isoleucine; KDO(2)-lipid IV(A); KDO(2)-lipid (A); L-Lactate; D-Malate; Molybdate; Undecaprenyl diphosphate; NMN; Nitrite; N Ribosylnicotinamide C11H15N2O5; Nitrate; Nitric oxide; Uridine; Octanoate (n-C8:0); (R)-Pantothenate; Propionate (n-C3:0); Phenylpropanoate; L-Prolinylglycine; Pyruvate; Sulfate; L-Valine; Spermidine; Shikimate; Sulfite; Sulfur; L-tartrate; Toluene; Thiosulfate; Tetradecenoate (n-C14:1); Undecaprenyl phosphate.

Boundary reactions, cytosol, leaves the system: 2-Octaprenyl-6-hydroxyphenol; P-Cresol; 4-Hydroxy-benzyl alcohol; 5'-deoxyribose; Aminoacetaldehyde; Bis-molybdopterin guanine dinucleotide; Heme O; Lipoate (protein bound); Siroheme.